Tetrahydrobiopterin biosynthesis in Didymodactylos carnosus

Class: Cofactor biosynthesis. Proteins placed by automatic annotation (unreviewed entries).

Other members. Genes: GPM918_LOCUS11407 (A0A814DD53)
